Organism: Gordonia desulfuricans. Proteins placed by automatic annotation (unreviewed entries).

Sub-pathway: L-homocysteine from O-succinyl-L-homoserine
Step 1 of 1. Genes: metZ (GYA93_00860, A0A7K3LIP2)
  O-succinyl-L-homoserine + hydrogen sulfide = L-homocysteine + succinate [RHEA:27826]

Sub-pathway: L-homoserine from L-aspartate
Step 1 of 3: aspartate kinase (EC 2.7.2.4). Genes: GYA93_08315 (A0A7K3LMW5)
  L-aspartate + ATP = 4-phospho-L-aspartate + ADP [RHEA:23776]
Step 2 of 3: aspartate-semialdehyde dehydrogenase (EC 1.2.1.11). Genes: asd (GYA93_08320, A0A7K3LMV5)
  L-aspartate 4-semialdehyde + phosphate + NADP(+) = 4-phospho-L-aspartate + NADPH + H(+) [RHEA:24284]
Step 3 of 3: homoserine dehydrogenase (EC 1.1.1.3). Genes: GYA93_12365 (A0A7K3LQ37)
  L-homoserine + NAD(+) = L-aspartate 4-semialdehyde + NADH + H(+) [RHEA:15757]
  L-homoserine + NADP(+) = L-aspartate 4-semialdehyde + NADPH + H(+) [RHEA:15761]

Sub-pathway: L-methionine from L-homocysteine (MetE route)
Step 1 of 1: 5-methyltetrahydropteroyltriglutamate--homocysteine S-methyltransferase (EC 2.1.1.14). Genes: metE (GYA93_18105, A0A7K3LT68)
  5-methyltetrahydropteroyltri-L-glutamate + L-homocysteine = tetrahydropteroyltri-L-glutamate + L-methionine [RHEA:21196]

Sub-pathway: L-methionine from L-homocysteine (MetH route)
Step 1 of 1: methionine synthase (EC 2.1.1.13). Genes: metH (GYA93_07190, A0A7K3LP89)
  (6S)-5-methyl-5,6,7,8-tetrahydrofolate + L-homocysteine = (6S)-5,6,7,8-tetrahydrofolate + L-methionine [RHEA:11172]

Sub-pathway: O-acetyl-L-homoserine from L-homoserine
Step 1 of 1: homoserine O-acetyltransferase (EC 2.3.1.31). Genes: metXA (GYA93_20705, A0A7K3LUU4)
  L-homoserine + acetyl-CoA = O-acetyl-L-homoserine + CoA [RHEA:13701]

Pathway: L-methionine biosynthesis via de novo pathway (amino-acid biosynthesis) in Gordonia desulfuricans.
